TRNA-queuosine biosynthesis in Shewanella algae

Class: tRNA modification. Proteins placed by automatic annotation (unreviewed entries).

Member: preQ1 synthase (EC 1.7.1.13). Genes: queF (NCTC10738_02991, A0A380BFE9)
  7-aminomethyl-7-carbaguanine + 2 NADP(+) = 7-cyano-7-carbaguanine + 2 NADPH + 3 H(+) [RHEA:13409]
Member: tRNA-guanosine(34) preQ1 transglycosylase (EC 2.4.2.29). Genes: tgt (NCTC10738_03234, A0A2T3H602)
  7-aminomethyl-7-carbaguanine + guanosine(34) in tRNA = 7-aminomethyl-7-carbaguanosine(34) in tRNA + guanine [RHEA:24104]
Member: S-adenosylmethionine:tRNA ribosyltransferase-isomerase (EC 2.4.99.17). Genes: queA (NCTC10738_03233, A0A380BG23)
  7-aminomethyl-7-carbaguanosine(34) in tRNA + S-adenosyl-L-methionine = epoxyqueuosine(34) in tRNA + adenine + L-methionine + 2 H(+) [RHEA:32155]
Member: epoxyqueuosine reductase (EC 1.17.99.6). Genes: queG (NCTC10738_02650, A0A380ABY9)
  epoxyqueuosine(34) in tRNA + AH2 = queuosine(34) in tRNA + A + H2O [RHEA:32159]
